Organism: Tripterygium wilfordii
Source: MapMan bin assignment (PLAZA 5.0)

Genes assigned to this bin (2):
- TWI32G0396
- TWI34G0612

MapMan bin: Protein homeostasis > ubiquitin-proteasome system > membrane-associated protein degradation > ER-associated protein degradation (ERAD) > HRD1 E3 ubiquitin ligase complex > associated plant-specific component EBS7
Identifier: 19.2.4.2.1.5
Parent bin: Protein homeostasis > ubiquitin-proteasome system > membrane-associated protein degradation > ER-associated protein degradation (ERAD) > HRD1 E3 ubiquitin ligase complex
